Organism: Zea mays Ki3
Source: MaizeGDB_E2P2_Ki3 E2P2 pathway table (computationally predicted pathway/genome database)

Reaction steps:
1. L-leucine + 2-oxoglutarate <=> L-glutamate + 4-methyl-2-oxopentanoate (EC 2.6.1.6, 2.6.1.42)
   no enzyme is linked to this step in the database
2. 4-methyl-2-oxopentanoate + coenzyme A + NAD+ => isovaleryl-CoA + CO2 + NADH (EC 1.2.1.25)
   no enzyme is linked to this step in the database
3. isovaleryl-CoA + an oxidized electron-transfer flavoprotein + H+ => 3-methylcrotonyl-CoA + a reduced electron-transfer flavoprotein (EC 1.3.8.4)
   enzyme: isovaleryl-CoA dehydrogenase, encoded by Zm00029ab278530, Zm00029ab370380
4. 3-methylcrotonyl-CoA + hydrogen carbonate + ATP => 3-methylglutaconyl-CoA + ADP + phosphate + H+ (EC 6.4.1.4)
   enzyme: methylcrotonoyl-CoA carboxylase, encoded by Zm00029ab032410, Zm00029ab185400
5. H2O + 3-methylglutaconyl-CoA => (S)-3-hydroxy-3-methylglutaryl-CoA (EC 4.2.1.18)
   enzyme: methylglutaconyl-CoA hydratase, encoded by Zm00029ab181540, Zm00029ab184330, Zm00029ab259570, Zm00029ab259580
6. (S)-3-hydroxy-3-methylglutaryl-CoA => acetoacetate + acetyl-CoA (EC 4.1.3.4)
   enzyme: hydroxymethylglutaryl-CoA lyase, encoded by Zm00029ab203260, Zm00029ab348340

Genes (10): Zm00029ab278530, Zm00029ab370380, Zm00029ab032410, Zm00029ab185400, Zm00029ab181540, Zm00029ab184330, Zm00029ab259570, Zm00029ab259580, Zm00029ab203260, Zm00029ab348340

Pathway name: L-leucine degradation I

Identifier: LEU-DEG2-PWY
Pathway class: L-leucine Degradation
Evidence in the reference record: computational

Summary (from the reference record of this pathway):
In plants the branched-chain amino acids, leucine, isoleucine and valine, can be broken down. The end products of the catabolic pathways, acetyl-CoA, propionyl-CoA and acetoacetate, enter the TCA cycle to generate energy. The branched-chain amino acids promote their own degradations, but only during seed germination, senescence, or under sugar starvation. It suggests the degradation pathways provide alternative carbon sources for the plant during severe conditions. In addition, the branched-chain amino acids and their derived alpha-keto acids are cytotoxic. Thus the degradation pathways may be an important detoxification mechanism to prevent their build-up. Degradation of the three branched-chain amino acids shares the same enzymes for the initial steps. All the Arabidopsis enzymes for leucine degradation have been detected in mitochondria [PMID 14764908], suggesting a mitochondrial location of the pathway. A few later step enzymes for isoleucine and valine degradation were not detected in this organelle. Rather, they were found in peroxisomes. It is possible that the degradation of isoleucine and valine spans mitochondria and peroxisomes in Arabidopsis [PMID 14764908]. In some other plants including mung bean and sunflower, isolated peroxisomes can convert labeled branched-chain amino acids to propionyl- and acetyl-CoAs. It indicates peroxisomes could be the sole location of branched-chain amino acid degradation pathways in certain species [PMID 16666252, 16667190].
